Phenylalanine metabolism in Anaerosalibacter massiliensis ND1
Subsystem of AGORA2 Anaerosalibacter massiliensis ND1, a genome-scale metabolic model of Anaerosalibacter massiliensis ND1, version 2.01. It holds 8 reactions and 8 genes.

- D-Erythrose 4-phosphate + Water + Phosphoenolpyruvate → 2-Dehydro-3-deoxy-D-arabino-heptonate 7-phosphate + hydrogenphosphate in the cytosol. 3-deoxy-D-arabino-heptulosonate 7-phosphate synthetase (EC 4.1.2.15), encoded by unknown gene and BN1059_RS11190 and unknown gene. MetaNetX MNXR1486.
- 2-Dehydro-3-deoxy-D-arabino-heptonate 7-phosphate → 3-Dehydroquinate + hydrogenphosphate in the cytosol. 3-dehydroquinate synthase (EC 4.2.3.4), encoded by BN1059_RS09305. MetaNetX MNXR1594.
- 3-Dehydroquinate → 3-Dehydroshikimate + Water in the cytosol. 3-dehydroquinate dehydratase, irreversible (EC 4.2.1.10), encoded by BN1059_RS07120. MetaNetX MNXR55233.
- 3-Dehydroshikimate + proton + Nicotinamide adenine dinucleotide phosphate - reduced ⇌ Nicotinamide adenine dinucleotide phosphate + Shikimate in the cytosol. shikimate dehydrogenase (EC 1.1.1.25), encoded by BN1059_RS05065. MetaNetX MNXR55917.
- ATP + Shikimate → ADP + proton + Shikimate 5-phosphate in the cytosol. shikimate kinase (EC 2.7.1.71), encoded by BN1059_RS09940. MetaNetX MNXR4842.
- Phosphoenolpyruvate + Shikimate 5-phosphate ⇌ 5-O-(1-Carboxyvinyl)-3-phosphoshikimate + hydrogenphosphate in the cytosol. 3-phosphoshikimate 1-carboxyvinyltransferase (EC 2.5.1.19), encoded by BN1059_RS09310. MetaNetX MNXR4464.
- 5-O-(1-Carboxyvinyl)-3-phosphoshikimate → chorismate + hydrogenphosphate in the cytosol. chorismate synthase (EC 4.2.3.5), encoded by BN1059_RS09300. MetaNetX MNXR1160.
- chorismate → Prephenate in the cytosol. chorismate mutase (EC 5.4.99.5), encoded by BN1059_RS10655. MetaNetX MNXR1159.